Phospholipid metabolism in Hazenella coriacea

Class: Lipid metabolism. Proteins placed by automatic annotation (unreviewed entries).

Member: acyl phosphate:glycerol-3-phosphate acyltransferase (EC 2.3.1.275). Genes: plsY (EDD58_10758, A0A4R3L1G7)
  an acyl phosphate + sn-glycerol 3-phosphate = a 1-acyl-sn-glycero-3-phosphate + phosphate [RHEA:34075]
Member: phosphate acyltransferase (EC 2.3.1.274). Genes: plsX (EDD58_10949, A0A4V2UUT9)
  a fatty acyl-[ACP] + phosphate = an acyl phosphate + holo-[ACP] [RHEA:42292]
